Pathway: Glycine, serine and threonine metabolism - Bradyrhizobium ottawaense
KEGG pathway bot00260
Organism: Bradyrhizobium ottawaense (Prokaryotes > Bacteria > Alphaproteobacteria > Bradyrhizobium)
The steps and any description are KEGG's general ones. This genome's genes are matched to them by orthology.
Class: Metabolism > Amino acid metabolism

Threonine biosynthesis, aspartate => homoserine => threonine (module M00018, complete in this genome):
1. L-Aspartate => 4-Phospho-L-aspartate. ATP + L-Aspartate <=> ADP + 4-Phospho-L-aspartate (R00480, EC 2.7.2.4). Catalysed by aspartate kinase: CIT37_13675.
2. 4-Phospho-L-aspartate => L-Aspartate 4-semialdehyde. L-Aspartate 4-semialdehyde + Orthophosphate + NADP+ <=> 4-Phospho-L-aspartate + NADPH + H+ (R02291, EC 1.2.1.11). Catalysed by aspartate-semialdehyde dehydrogenase: CIT37_11940, CIT37_30690.
3. L-Aspartate 4-semialdehyde <=> L-Homoserine. L-Homoserine + NAD+ <=> L-Aspartate 4-semialdehyde + NADH + H+ (R01773, EC 1.1.1.3). Catalysed by homoserine dehydrogenase: CIT37_32360. Alternatively: L-Homoserine + NADP+ <=> L-Aspartate 4-semialdehyde + NADPH + H+ (R01775, EC 1.1.1.3). Catalysed by homoserine dehydrogenase: CIT37_32360.
4. L-Homoserine => O-Phospho-L-homoserine. ATP + L-Homoserine <=> ADP + O-Phospho-L-homoserine (R01771, EC 2.7.1.39). Catalysed by homoserine kinase type II: CIT37_07480.
5. O-Phospho-L-homoserine => L-Threonine. O-Phospho-L-homoserine + H2O <=> L-Threonine + Orthophosphate (R01466, EC 4.2.3.1). Catalysed by threonine synthase: thrC (CIT37_16005), CIT37_30285, CIT37_18935.

Serine biosynthesis, glycerate-3P => serine (module M00020, complete in this genome):
1. 3-Phospho-D-glycerate <=> 3-Phosphonooxypyruvate. 3-Phospho-D-glycerate + NAD+ <=> 3-Phosphonooxypyruvate + NADH + H+ (R01513, EC 1.1.1.95). Catalysed by D-3-phosphoglycerate dehydrogenase / 2-oxoglutarate reductase: serA (CIT37_18230), CIT37_19850, CIT37_37615, serA (CIT37_08075), CIT37_39015, CIT37_21855, CIT37_31100.
2. 3-Phosphonooxypyruvate <=> O-Phospho-L-serine. O-Phospho-L-serine + 2-Oxoglutarate <=> 3-Phosphonooxypyruvate + L-Glutamate (R04173, EC 2.6.1.52). Catalysed by phosphoserine aminotransferase: CIT37_18225.
3. O-Phospho-L-serine => L-Serine. O-Phospho-L-serine + H2O <=> L-Serine + Orthophosphate (R00582, EC 3.1.3.3). Catalysed by phosphoserine phosphatase: serB (CIT37_22065).

Glycine cleavage system (module M00621, complete in this genome):
1. Glycine + Lipoylprotein <=> [Protein]-S8-aminomethyldihydrolipoyllysine + CO2 (R03425, EC 1.4.4.2). Catalysed by glycine cleavage system P protein (glycine dehydrogenase): gcvP (CIT37_25535).
2. [Protein]-S8-aminomethyldihydrolipoyllysine + Tetrahydrofolate <=> Dihydrolipoylprotein + 5,10-Methylenetetrahydrofolate + Ammonia (R04125, EC 2.1.2.10). Catalysed by glycine cleavage system T protein (aminomethyltransferase): gcvT (CIT37_25545).
3. Dihydrolipoylprotein => Lipoylprotein. Dihydrolipoylprotein + NAD+ <=> Lipoylprotein + NADH + H+ (R03815, EC 1.8.1.4). Catalysed by dihydrolipoyl dehydrogenase: lpdA (CIT37_06825), lpdA (CIT37_12205), lpdA (CIT37_30280), lpdA (CIT37_35895).
4. From the substrate of step 2: Glycine + Tetrahydrofolate => Ammonia + 5,10-Methylenetetrahydrofolate. Glycine + Tetrahydrofolate + NAD+ <=> 5,10-Methylenetetrahydrofolate + Ammonia + CO2 + NADH + H+ (R01221, EC 1.4.1.27). Catalysed by glycine cleavage system P protein (glycine dehydrogenase): gcvP; dihydrolipoyl dehydrogenase: lpdA; glycine cleavage system T protein (aminomethyltransferase): gcvT; glycine cleavage system H protein: gcvH (CIT37_25540).

Further reactions:
* N(gamma)-Acetyldiaminobutyrate => Ectoine. N(gamma)-Acetyldiaminobutyrate <=> H2O + Ectoine (R06979, EC 4.2.1.108). Catalysed by L-ectoine synthase: CIT37_02435.
* Glycine <=> L-Serine. 5,10-Methylenetetrahydrofolate + Glycine + H2O <=> Tetrahydrofolate + L-Serine (R00945, EC 2.1.2.1). Catalysed by glycine hydroxymethyltransferase: glyA (CIT37_28970).
* L-Serine => Pyruvate. L-Serine <=> Pyruvate + Ammonia (R00220, EC 4.3.1.19). Catalysed by threonine dehydratase: CIT37_24790, CIT37_30500.
* L-Threonine <=> Glycine. L-Threonine <=> Glycine + Acetaldehyde (R00751, EC 4.1.2.48). Catalysed by threonine aldolase: CIT37_25795.
* Aminoacetone => Methylglyoxal. Aminoacetone + H2O + Oxygen <=> Methylglyoxal + Ammonia + Hydrogen peroxide (R02529, EC 1.4.3.21, 1.4.3.4). Catalysed by monoamine oxidase: CIT37_11720; primary-amine oxidase: CIT37_31400.
* Glycine <=> Glyoxylate. Glycine + 2-Oxoglutarate <=> Glyoxylate + L-Glutamate (R00372, EC 2.6.1.44). Catalysed by alanine-glyoxylate transaminase / serine-glyoxylate transaminase / serine-pyruvate transaminase: CIT37_24060, CIT37_12550.
* Glycine => Guanidinoacetate. L-Arginine + Glycine <=> L-Ornithine + Guanidinoacetate (R00565, EC 2.1.4.1). Catalysed by glycine amidinotransferase: CIT37_13285.
* Glycine => 5-Aminolevulinate. Succinyl-CoA + Glycine <=> 5-Aminolevulinate + CoA + CO2 (R00830, EC 2.3.1.37). Catalysed by 5-aminolevulinate synthase: hemA (CIT37_16115).
* Glycine <=> L-Allothreonine. L-Allothreonine <=> Glycine + Acetaldehyde (R06171, EC 4.1.2.48). Catalysed by threonine aldolase: CIT37_25795.
* L-Allothreonine => L-2-Amino-3-oxobutanoic acid. L-Allothreonine + NADP+ <=> L-2-Amino-3-oxobutanoic acid + NADPH + H+ (R10851, EC 1.1.1.381). Catalysed by 3-hydroxy acid dehydrogenase / malonic semialdehyde reductase: CIT37_28095.
* L-Threonine => 2-Oxobutanoate. L-Threonine <=> 2-Oxobutanoate + Ammonia (R00996, EC 4.3.1.19). Catalysed by threonine dehydratase: CIT37_24790, CIT37_30500.
* L-Serine <=> Hydroxypyruvate. L-Serine + Pyruvate <=> Hydroxypyruvate + L-Alanine (R00585, EC 2.6.1.51). Catalysed by alanine-glyoxylate transaminase / serine-glyoxylate transaminase / serine-pyruvate transaminase: CIT37_24060, CIT37_12550.
* L-Serine <=> Glycine. L-Serine + Glyoxylate <=> Hydroxypyruvate + Glycine (R00588, EC 2.6.1.45). Catalysed by alanine-glyoxylate transaminase / serine-glyoxylate transaminase / serine-pyruvate transaminase: CIT37_24060, CIT37_12550.
* L-Serine => Phosphatidylserine. CDP-diacylglycerol + L-Serine <=> CMP + Phosphatidylserine (R01800, EC 2.7.8.8). Catalysed by CDP-diacylglycerol---serine O-phosphatidyltransferase: CIT37_34945.
* L-Serine => L-Tryptophan. L-Serine + Indoleglycerol phosphate <=> L-Tryptophan + D-Glyceraldehyde 3-phosphate + H2O (R02722, EC 4.2.1.20). Catalysed by tryptophan synthase alpha chain: trpA (CIT37_10530); tryptophan synthase beta chain: trpB (CIT37_10535).
* D-Glycerate <=> Hydroxypyruvate. D-Glycerate + NAD+ <=> Hydroxypyruvate + NADH + H+ (R01388, EC 1.1.1.81). Catalysed by glyoxylate/hydroxypyruvate reductase: CIT37_19260, CIT37_21060.
* D-Glycerate <=> Hydroxypyruvate. D-Glycerate + NADP+ <=> Hydroxypyruvate + NADPH + H+ (R01392, EC 1.1.1.79, 1.1.1.81). Catalysed by glyoxylate/hydroxypyruvate reductase: CIT37_19260, CIT37_21060.
* D-Glycerate => 2-Phospho-D-glycerate. D-Glycerate + ATP <=> 2-Phospho-D-glycerate + ADP (R08572, EC 2.7.1.165). Catalysed by glycerate 2-kinase: CIT37_06500.
* 2-Phospho-D-glycerate <=> 3-Phospho-D-glycerate (R01518, EC 5.4.2.11). Catalysed by 2,3-bisphosphoglycerate-dependent phosphoglycerate mutase: CIT37_10950.

Modules complete in this genome:
* Serine biosynthesis, glycerate-3P => serine (M00020)
* Threonine biosynthesis, aspartate => homoserine => threonine (M00018)
* Glycine cleavage system (M00621)
